MapMan bin: Cell wall organisation > hemicellulose > xylan > biosynthesis > galacturonosyltransferase
Species: Daucus carota
Database: MapMan bin assignment (PLAZA 5.0)
Identifier: 21.2.2.1.1
Parent bin: Cell wall organisation > hemicellulose > xylan > biosynthesis

Genes assigned to this bin (12):
DCAR_012357, DCAR_020956, DCAR_011186, DCAR_002761, DCAR_026570, DCAR_012736, DCAR_008777, DCAR_018306, DCAR_023686, DCAR_002427, DCAR_012757, DCAR_010968
